Novobiocin biosynthesis - Riemerella columbina
KEGG pathway rcl00401
Organism: Riemerella columbina (Prokaryotes > Bacteria > Bacteroidota > Riemerella)
Projected from a reference pathway through KEGG orthologs, so not all of it need apply to this organism.
Class: Metabolism > Biosynthesis of other secondary metabolites

Reactions:
- L-Tyrosine <=> 3-(4-Hydroxyphenyl)pyruvate. L-Tyrosine + 2-Oxoglutarate <=> 3-(4-Hydroxyphenyl)pyruvate + L-Glutamate (R00734, EC 2.6.1.1). Catalysed by aspartate aminotransferase: NYR17_04410, NYR17_06515, NYR17_01700.
- Prephenate => 3-(4-Hydroxyphenyl)pyruvate. Prephenate + NAD+ <=> 3-(4-Hydroxyphenyl)pyruvate + CO2 + NADH + H+ (R01728, EC 1.3.1.12). Catalysed by prephenate dehydrogenase: NYR17_05115.
